Ergothioneine biosynthesis in Sphaerisporangium siamense

Class: Amino-acid biosynthesis. Proteins placed by automatic annotation (unreviewed entries).

Member: glutamate--cysteine ligase (EC 6.3.2.2). Genes: egtA (BJ982_005616, A0A7W7DC69)
  L-cysteine + L-glutamate + ATP = gamma-L-glutamyl-L-cysteine + ADP + phosphate + H(+) [RHEA:13285]
Member: gamma-glutamyl hercynylcysteine S-oxide synthase (EC 1.14.99.50). Genes: egtB (BJ982_005617, A0A7W7DEX3)
  gamma-L-glutamyl-L-cysteine + hercynine + O2 = gamma-L-glutamyl-hercynylcysteine S-oxide + H2O [RHEA:42672]
Member: gamma-glutamyl hercynylcysteine S-oxide hydrolase (EC 3.5.1.118). Genes: egtC (BJ982_005618, A0A7W7DCL8)
  gamma-L-glutamyl-hercynylcysteine S-oxide + H2O = S-(hercyn-2-yl)-L-cysteine S-oxide + L-glutamate [RHEA:42684]
